Galactose metabolism in Pandoraea morbifera

Class: Carbohydrate metabolism. Proteins placed by automatic annotation (unreviewed entries).

Member: UDP-glucose 4-epimerase (EC 5.1.3.2). Genes: PMO31116_03994 (A0A5E4XQF7)
  UDP-alpha-D-glucose = UDP-alpha-D-galactose [RHEA:22168]
